L-proline degradation into L-glutamate in Pseudomonas silesiensis

Class: Amino-acid degradation. Proteins placed by automatic annotation (unreviewed entries).

Sub-pathway: L-glutamate from L-proline
Step 2 of 2: L-glutamate gamma-semialdehyde dehydrogenase (EC 1.2.1.88); proline dehydrogenase (EC 1.5.5.2). Genes: putA (PMA3_01730, A0A191YMC3)
  L-glutamate 5-semialdehyde + NAD(+) + H2O = L-glutamate + NADH + 2 H(+) [RHEA:30235]
  L-proline + a quinone = (S)-1-pyrroline-5-carboxylate + a quinol + H(+) [RHEA:23784]
